Organism: Arabidopsis thaliana
Source: MapMan bin assignment (Mercator4 X4, Ensembl Plants 39)

Aminodeoxychorismate synthase (1):
- emb1997 (para-aminobenzoate (PABA) synthase family protein)

Aminodeoxychorismate lyase (1):
ADCL

MapMan bin: Coenzyme metabolism > tetrahydrofolate synthesis > p-aminobenzoate synthesis
Identifier: 7.5.1
Parent bin: Coenzyme metabolism > tetrahydrofolate synthesis
Child terms with annotated genes: Coenzyme metabolism > tetrahydrofolate synthesis > p-aminobenzoate synthesis > aminodeoxychorismate synthase (1); Coenzyme metabolism > tetrahydrofolate synthesis > p-aminobenzoate synthesis > aminodeoxychorismate lyase (1)
